Fatty acid biosynthesis in Actinoplanes utahensis

Class: Lipid metabolism. Proteins placed by automatic annotation (unreviewed entries).

Member: beta-ketoacyl-[acyl-carrier-protein] synthase III (EC 2.3.1.180). Genes: fabH (MB27_16005, A0A0A6X8Q7)
  malonyl-[ACP] + acetyl-CoA + H(+) = 3-oxobutanoyl-[ACP] + CO2 + CoA [RHEA:12080]
Member: beta-ketoacyl-[acyl-carrier-protein] synthase I (EC 2.3.1.41); beta-ketoacyl-[acyl-carrier-protein] synthase II (EC 2.3.1.179). Genes: MB27_15995 (A0A0A6UK62)
  a fatty acyl-[ACP] + malonyl-[ACP] + H(+) = a 3-oxoacyl-[ACP] + holo-[ACP] + CO2 [RHEA:22836]
  (9Z)-hexadecenoyl-[ACP] + malonyl-[ACP] + H(+) = 3-oxo-(11Z)-octadecenoyl-[ACP] + holo-[ACP] + CO2 [RHEA:55040]
Other members. Genes: acpP (MB27_16000, A0A0A6UM52)
